L-arginine biosynthesis in Microvirga subterranea

Class: Amino-acid biosynthesis. Proteins placed by automatic annotation (unreviewed entries).

Sub-pathway: N(2)-acetyl-L-ornithine from L-glutamate
Step 1 of 4: amino-acid N-acetyltransferase (EC 2.3.1.1); glutamate N-acetyltransferase (EC 2.3.1.35). Genes: argJ (DES45_101103, A0A370HU23)
  L-glutamate + acetyl-CoA = N-acetyl-L-glutamate + CoA + H(+) [RHEA:24292]
  N(2)-acetyl-L-ornithine + L-glutamate = N-acetyl-L-glutamate + L-ornithine [RHEA:15349]
Step 2 of 4: acetylglutamate kinase (EC 2.7.2.8). Genes: argB (DES45_104296, A0A370HLC9)
  N-acetyl-L-glutamate + ATP = N-acetyl-L-glutamyl 5-phosphate + ADP [RHEA:14629]
Step 3 of 4: N-acetyl-gamma-glutamyl-phosphate reductase (EC 1.2.1.38). Genes: argC (DES45_10360, A0A370HNK7)
  N-acetyl-L-glutamate 5-semialdehyde + phosphate + NADP(+) = N-acetyl-L-glutamyl 5-phosphate + NADPH + H(+) [RHEA:21588]
Step 4 of 4: acetylornithine transaminase (EC 2.6.1.11). Genes: argD (DES45_107290, A0A370HHY7)
  N(2)-acetyl-L-ornithine + 2-oxoglutarate = N-acetyl-L-glutamate 5-semialdehyde + L-glutamate [RHEA:18049]

Sub-pathway: carbamoyl phosphate from bicarbonate
Step 1 of 1: carbamoyl-phosphate synthase (glutamine-hydrolyzing) (EC 6.3.5.5). Genes: carA (DES45_10457, A0A370HKN5)
  hydrogencarbonate + L-glutamine + 2 ATP + H2O = carbamoyl phosphate + L-glutamate + 2 ADP + phosphate + 2 H(+) [RHEA:18633]
  L-glutamine + H2O = L-glutamate + NH4(+) [RHEA:15889]
Step 1 of 1: carbamoyl-phosphate synthase (glutamine-hydrolyzing) (EC 6.3.5.5); carbamoyl-phosphate synthase (ammonia) (EC 6.3.4.16). Genes: carB (DES45_10466, A0A370HLV1)
  hydrogencarbonate + L-glutamine + 2 ATP + H2O = carbamoyl phosphate + L-glutamate + 2 ADP + phosphate + 2 H(+) [RHEA:18633]
  hydrogencarbonate + NH4(+) + 2 ATP = carbamoyl phosphate + 2 ADP + phosphate + 2 H(+) [RHEA:18029]

Sub-pathway: L-arginine from L-ornithine and carbamoyl phosphate
Step 2 of 3: argininosuccinate synthase (EC 6.3.4.5). Genes: argG (DES45_101735, A0A370HVL8)
  L-citrulline + L-aspartate + ATP = 2-(N(omega)-L-arginino)succinate + AMP + diphosphate + H(+) [RHEA:10932]
Step 3 of 3: argininosuccinate lyase (EC 4.3.2.1). Genes: argH (DES45_104355, A0A370HM76), argH (DES45_103254, A0A370HN46), argH (DES45_10114, A0A370HTB0)
  2-(N(omega)-L-arginino)succinate = fumarate + L-arginine [RHEA:24020]
